Organism: Schrenkiella parvula
Source: MapMan bin assignment (PLAZA 5.0)

Glycosylation (73):
Sp1g00110, Sp1g04440, Sp1g06290, Sp1g10170, Sp1g10370, Sp1g14730, Sp1g15040, Sp1g17270, Sp1g18280, Sp1g21650, Sp1g21980, Sp1g23450, Sp1g27890, Sp1g29380, Sp1g35110, Sp1g36600, Sp1g38230, Sp2g02750, Sp2g13170, Sp2g22280, Sp2g25800, Sp2g26900, Sp2g30020, Sp3g03150, Sp3g04180,
Sp3g06170, Sp3g09780, Sp3g17360, Sp3g19120, Sp3g23770, Sp3g29780, Sp3g29790, Sp3g29800, Sp4g04380, Sp4g04390, Sp4g08330, Sp4g17820, Sp4g21890, Sp4g22540, Sp4g23760, Sp4g26740, Sp4g29690, Sp5g05360, Sp5g07200, Sp5g14090, Sp5g16230, Sp5g20510, Sp5g22470, Sp5g27060, Sp5g29500,
Sp5g29920, Sp5g30240, Sp5g31550, Sp5g33830, Sp6g15490, Sp6g17380, Sp6g18190, Sp6g20460, Sp6g20470, Sp6g20480, Sp6g24690, Sp6g29100, Sp6g30520, Sp6g35240, Sp6g40070, Sp7g03590, Sp7g15350, Sp7g15880, Sp7g19140, Sp7g19230, Sp7g29910, Sp7g37480, SpUn0103_0030

Methylation (4):
Sp5g01360, Sp6g16390, Sp6g34610, Sp7g15190

Targeting peptide maturation (47):
Sp1g00670, Sp1g03990, Sp1g04630, Sp1g05590, Sp1g07350, Sp1g07910, Sp1g24810, Sp1g25820, Sp1g36500, Sp1g38620, Sp1g39160, Sp2g00960, Sp2g11240, Sp2g14090, Sp2g20650, Sp3g01150, Sp3g02420, Sp3g04080, Sp3g12740, Sp3g14040, Sp3g14830, Sp3g17240, Sp3g22370, Sp4g12480, Sp4g12990,
Sp4g13920, Sp4g14840, Sp4g22270, Sp4g25200, Sp5g04950, Sp5g09650, Sp6g04580, Sp6g13730, Sp6g24730, Sp6g32420, Sp6g34010, Sp6g37160, Sp7g07090, Sp7g08050, Sp7g16370, Sp7g18650, Sp7g27360, Sp7g31110, Sp7g35820, SpUn0024_0150, SpUn0110_0020, SpUn0131_0010

Cysteine disulfide formation (21):
Sp1g03850, Sp1g13410, Sp1g19310, Sp1g30340, Sp1g36760, Sp1g38800, Sp2g12730, Sp2g23770, Sp3g14460, Sp3g17290, Sp4g15280, Sp4g21330, Sp4g29410, Sp5g07460, Sp5g27350, Sp5g30800, Sp5g32670, Sp5g32680, Sp5g32690, Sp6g22210, Sp7g33520

Folding (51):
Sp5g10230, Sp4g25670, Sp7g24510, Sp7g18330, Sp3g22860, Sp5g00150, Sp3g29110, Sp6g30610, Sp5g02850, Sp5g06960, Sp2g29120, Sp3g08370, SpUn0005_0170, Sp7g23360, Sp2g18940, Sp3g31470, Sp6g30860, Sp4g12520, Sp6g25040, Sp7g32640, Sp2g18930, Sp5g08380, Sp4g21090, Sp3g22850, Sp1g00360,
Sp3g30130, Sp6g20400, SpUn0080_0030, Sp7g30820, Sp2g10570, Sp5g16610, Sp4g18370, Sp7g37060, Sp7g32720, Sp5g06600, Sp5g28830, Sp2g27420, Sp1g22230, Sp3g00590, Sp5g01330, Sp4g00280, Sp7g04930, Sp5g06460, Sp3g29120, Sp3g13780, Sp6g17150, Sp7g04900, Sp7g30210, Sp7g36180, Sp1g18500,
Sp3g22840

Acetylation (12):
Sp1g02180, Sp1g16300, Sp3g02040, Sp3g26260, Sp3g26280, Sp4g20450, Sp4g21360, Sp5g35400, Sp6g20140, Sp6g27330, Sp6g30240, Sp6g32240

Lipidation (28):
Sp2g26980, Sp7g01660, Sp2g07050, Sp3g06080, Sp4g21840, Sp6g18730, Sp2g11650, Sp1g07390, Sp6g26980, Sp3g27650, Sp6g40060, Sp1g10500, Sp6g24080, Sp5g05400, Sp6g23050, Sp7g33310, Sp2g01480, Sp4g21750, Sp6g31180, Sp2g19120, Sp6g29230, Sp5g04590, Sp1g14360, Sp3g00690, Sp6g25230,
Sp7g13790, Sp4g08170, Sp3g06120

Phosphorylation (1007):
Sp1g00560, Sp1g00760, Sp1g00780, Sp1g00870, Sp1g01140, Sp1g01960, Sp1g02500, Sp1g02600, Sp1g02780, Sp1g02790, Sp1g03260, Sp1g03540, Sp1g03880, Sp1g03970, Sp1g05430, Sp1g05570, Sp1g05730, Sp1g05920, Sp1g05930, Sp1g06170, Sp1g06190, Sp1g06300, Sp1g06370, Sp1g06550, Sp1g06560,
Sp1g07070, Sp1g07250, Sp1g07310, Sp1g07370, Sp1g07610, Sp1g07630, Sp1g07750, Sp1g08050, Sp1g08060, Sp1g08210, Sp1g08470, Sp1g08630, Sp1g09070, Sp1g09300, Sp1g09550, Sp1g09660, Sp1g09740, Sp1g09940, Sp1g09950, Sp1g09980, Sp1g09990, Sp1g10020, Sp1g10050, Sp1g10060, Sp1g11060,
Sp1g11180, Sp1g11280, Sp1g11830, Sp1g11930, Sp1g12360, Sp1g12740, Sp1g12760, Sp1g13890, Sp1g14395, Sp1g14400, Sp1g14440, Sp1g14470, Sp1g14590, Sp1g14910, Sp1g15680, Sp1g15690, Sp1g15810, Sp1g15830, Sp1g16070, Sp1g16140, Sp1g16150, Sp1g16340, Sp1g16420, Sp1g16650, Sp1g16870,
Sp1g17010, Sp1g18370, Sp1g18640, Sp1g18850, Sp1g19120, Sp1g19790, Sp1g20350, Sp1g20980, Sp1g21360, Sp1g21660, Sp1g21800, Sp1g22510, Sp1g22720, Sp1g22830, Sp1g22910, Sp1g23130, Sp1g24710, Sp1g25160, Sp1g25620, Sp1g25630, Sp1g25640, Sp1g25660, Sp1g25670, Sp1g26110, Sp1g26470,
Sp1g26540, Sp1g27220, Sp1g28580, Sp1g28710, Sp1g29110, Sp1g29360, Sp1g29440, Sp1g29520, Sp1g29610, Sp1g29800, Sp1g30480, Sp1g30490, Sp1g30740, Sp1g30850, Sp1g33230, Sp1g33960, Sp1g34070, Sp1g34460, Sp1g35090, Sp1g35180, Sp1g35210, Sp1g35430, Sp1g35440, Sp1g36160, Sp1g36450,
Sp1g36620, Sp1g37070, Sp1g37200, Sp1g37430, Sp1g37490, Sp1g37540, Sp1g37910, Sp1g38310, Sp1g38330, Sp1g38580, Sp1g38820, Sp1g38840, Sp1g39090, Sp1g39610, Sp1g39620, Sp1g39720, Sp1g39980, Sp1g40040, Sp1g40240, Sp1g40260, Sp1g40880, Sp1g41230, Sp1g41500, Sp1g41780, Sp1g41790,
Sp2g00080, Sp2g00460, Sp2g00520, Sp2g00670, Sp2g00950, Sp2g01110, Sp2g01180, Sp2g01650, Sp2g02210, Sp2g02620, Sp2g02680, Sp2g02920, Sp2g02970, Sp2g02990, Sp2g03090, Sp2g03120, Sp2g03130, Sp2g03140, Sp2g03600, Sp2g03650, Sp2g03910, Sp2g04090, Sp2g04740, Sp2g05000, Sp2g05620,
Sp2g05670, Sp2g06000, Sp2g07790, Sp2g08080, Sp2g08130, Sp2g08270, Sp2g08920, Sp2g08930, Sp2g09110, Sp2g09510, Sp2g09620, Sp2g10410, Sp2g10590, Sp2g10700, Sp2g10720, Sp2g10730, Sp2g10740, Sp2g10760, Sp2g10930, Sp2g11260, Sp2g11400, Sp2g11880, Sp2g11890, Sp2g12450, Sp2g12670,
Sp2g12890, Sp2g13250, Sp2g13390, Sp2g13600, Sp2g13880, Sp2g13900, Sp2g14820, Sp2g15040, Sp2g15070, Sp2g15230, Sp2g15240, Sp2g15820, Sp2g16310, Sp2g16730, Sp2g16750, Sp2g17210, Sp2g17330, Sp2g17770, Sp2g18040, Sp2g18350, Sp2g18730, Sp2g19150, Sp2g19220, Sp2g19310, Sp2g19730,
Sp2g19790, Sp2g20015, Sp2g20020, Sp2g20090, Sp2g20220, Sp2g20250, Sp2g20410, Sp2g20960, Sp2g21030, Sp2g21230, Sp2g21590, Sp2g21620, Sp2g21700, Sp2g21740, Sp2g22020, Sp2g22410, Sp2g22500, Sp2g22510, Sp2g22640, Sp2g22900, Sp2g22960, Sp2g23210, Sp2g23240, Sp2g23300, Sp2g23510,
Sp2g23610, Sp2g24570, Sp2g24680, Sp2g24750, Sp2g24760, Sp2g24770, Sp2g25430, Sp2g25500, Sp2g25880, Sp2g26460, Sp2g26500, Sp2g26700, Sp2g26740, Sp2g26810, Sp2g26930, Sp2g27000, Sp2g28020, Sp2g28050, Sp2g28340, Sp2g28590, Sp2g28630, Sp2g28690, Sp2g28800, Sp2g28810, Sp2g29380,
Sp2g29470, Sp2g29600, Sp2g29780, Sp2g29810, Sp2g29890, Sp2g29990, Sp2g30480, Sp3g00220, Sp3g00580, Sp3g00790, Sp3g01020, Sp3g01030, Sp3g01040, Sp3g01200, Sp3g01780, Sp3g01830, Sp3g01840, Sp3g01920, Sp3g02740, Sp3g02910, Sp3g03380, Sp3g03540, Sp3g03640, Sp3g03720, Sp3g03880,
Sp3g03960, Sp3g04450, Sp3g04530, Sp3g04700, Sp3g04970, Sp3g05060, Sp3g05550, Sp3g05570, Sp3g05580, Sp3g05660, Sp3g06010, Sp3g06640, Sp3g06890, Sp3g07120, Sp3g07150, Sp3g07160, Sp3g07180, Sp3g07260, Sp3g07620, Sp3g07780, Sp3g08120, Sp3g08160, Sp3g08230, Sp3g08820, Sp3g08980,
Sp3g09640, Sp3g10430, Sp3g10760, Sp3g10850, Sp3g11230, Sp3g11570, Sp3g11740, Sp3g11870, Sp3g11890, Sp3g12640, Sp3g12660, Sp3g12950, Sp3g13050, Sp3g13430, Sp3g13460, Sp3g14220, Sp3g14880, Sp3g15310, Sp3g15470, Sp3g15580, Sp3g15590, Sp3g15670, Sp3g15870, Sp3g15960, Sp3g15970,
Sp3g16160, Sp3g16790, Sp3g16900, Sp3g17180, Sp3g17380, Sp3g17640, Sp3g17740, Sp3g18000, Sp3g18220, Sp3g18230, Sp3g18420, Sp3g18530, Sp3g18850, Sp3g18880, Sp3g19220, Sp3g19300, Sp3g19400, Sp3g19650, Sp3g19660, Sp3g20180, Sp3g20470, Sp3g20690, Sp3g20970, Sp3g21010, Sp3g21290,
Sp3g21460, Sp3g21670, Sp3g22180, Sp3g22330, Sp3g22430, Sp3g22450, Sp3g22530, Sp3g22900, Sp3g23230, Sp3g23330, Sp3g24380, Sp3g25130, Sp3g26330, Sp3g27060, Sp3g27100, Sp3g28580, Sp3g29440, Sp3g29970, Sp3g30400, Sp3g30540, Sp3g30640, Sp3g30880, Sp3g30890, Sp3g31090, Sp3g31600,
Sp3g32320, Sp3g32360, Sp3g32530, Sp3g32780, Sp3g32790, Sp3g32850, Sp3g33360, Sp3g33550, Sp3g33670, Sp3g33880, Sp3g33890, Sp3g34100, Sp4g00640, Sp4g02050, Sp4g02090, Sp4g02100, Sp4g02300, Sp4g02450, Sp4g02700, Sp4g02850, Sp4g03080, Sp4g03170, Sp4g03360, Sp4g03370, Sp4g03400,
Sp4g03820, Sp4g03970, Sp4g04080, Sp4g04100, Sp4g04340, Sp4g04840, Sp4g05180, Sp4g05430, Sp4g05470, Sp4g05550, Sp4g05720, Sp4g06740, Sp4g06960, Sp4g08210, Sp4g08370, Sp4g08760, Sp4g08880, Sp4g10010, Sp4g10840, Sp4g11060, Sp4g11410, Sp4g11700, Sp4g11740, Sp4g11750, Sp4g12030,
Sp4g12110, Sp4g12130, Sp4g12590, Sp4g12600, Sp4g12920, Sp4g13250, Sp4g13420, Sp4g13470, Sp4g13490, Sp4g13960, Sp4g14140, Sp4g14230, Sp4g14860, Sp4g15230, Sp4g15320, Sp4g15470, Sp4g15880, Sp4g15920, Sp4g16040, Sp4g16490, Sp4g16920, Sp4g17320, Sp4g17520, Sp4g17570, Sp4g17860,
Sp4g18140, Sp4g18620, Sp4g18630, Sp4g18830, Sp4g18840, Sp4g18860, Sp4g19360, Sp4g20080, Sp4g20830, Sp4g20960, Sp4g21290, Sp4g21460, Sp4g21510, Sp4g21520, Sp4g21670, Sp4g21920, Sp4g22120, Sp4g22390, Sp4g22460, Sp4g22470, Sp4g22530, Sp4g22600, Sp4g23190, Sp4g23230, Sp4g23450,
Sp4g24080, Sp4g24130, Sp4g24160, Sp4g24240, Sp4g24460, Sp4g24630, Sp4g24770, Sp4g24930, Sp4g25010, Sp4g25090, Sp4g25340, Sp4g25620, Sp4g25860, Sp4g26760, Sp4g26920, Sp4g27380, Sp4g27520, Sp4g27640, Sp4g27820, Sp4g27980, Sp4g28130, Sp4g28740, Sp4g28870, Sp4g28950, Sp4g29050,
Sp4g29130, Sp5g00200, Sp5g00210, Sp5g00250, Sp5g00270, Sp5g00290, Sp5g01120, Sp5g01170, Sp5g01390, Sp5g02220, Sp5g02950, Sp5g03310, Sp5g03350, Sp5g03460, Sp5g03480, Sp5g03720, Sp5g03880, Sp5g04080, Sp5g04160, Sp5g04210, Sp5g04370, Sp5g04870, Sp5g05060, Sp5g05450, Sp5g05810,
Sp5g06140, Sp5g06380, Sp5g06430, Sp5g06490, Sp5g06570, Sp5g06580, Sp5g06930, Sp5g07020, Sp5g07190, Sp5g07370, Sp5g07490, Sp5g08220, Sp5g08360, Sp5g08470, Sp5g08570, Sp5g08770, Sp5g08970, Sp5g09290, Sp5g09450, Sp5g10420, Sp5g10540, Sp5g10640, Sp5g10700, Sp5g10770, Sp5g10850,
Sp5g10950, Sp5g11520, Sp5g11670, Sp5g11710, Sp5g11870, Sp5g11930, Sp5g12100, Sp5g12700, Sp5g13010, Sp5g13260, Sp5g13450, Sp5g13470, Sp5g13770, Sp5g14810, Sp5g14910, Sp5g14960, Sp5g15210, Sp5g15370, Sp5g15740, Sp5g15850, Sp5g15920, Sp5g15930, Sp5g15940, Sp5g15950, Sp5g15970,
Sp5g16060, Sp5g16580, Sp5g17110, Sp5g18250, Sp5g20740, Sp5g20750, Sp5g21020, Sp5g21210, Sp5g21520, Sp5g21710, Sp5g21800, Sp5g21870, Sp5g22510, Sp5g22600, Sp5g22710, Sp5g22730, Sp5g22830, Sp5g23460, Sp5g23470, Sp5g23790, Sp5g23940, Sp5g24270, Sp5g24900, Sp5g24920, Sp5g25020,
Sp5g25100, Sp5g25230, Sp5g25240, Sp5g25410, Sp5g25510, Sp5g25530, Sp5g25640, Sp5g25680, Sp5g26570, Sp5g26660, Sp5g26860, Sp5g26920, Sp5g27270, Sp5g27370, Sp5g27540, Sp5g27620, Sp5g27770, Sp5g27820, Sp5g27830, Sp5g28040, Sp5g28640, Sp5g28670, Sp5g28840, Sp5g28850, Sp5g28870,
Sp5g29010, Sp5g29490, Sp5g29520, Sp5g29670, Sp5g29860, Sp5g30750, Sp5g30940, Sp5g31150, Sp5g31490, Sp5g31500, Sp5g31520, Sp5g31700, Sp5g32110, Sp5g32450, Sp5g32890, Sp5g33340, Sp5g33410, Sp5g33620, Sp5g33980, Sp5g34020, Sp5g34330, Sp5g34630, Sp5g34670, Sp5g34690, Sp5g34700,
Sp5g34710, Sp5g34870, Sp5g35120, Sp6g00390, Sp6g00410, Sp6g00690, Sp6g00700, Sp6g00790, Sp6g00810, Sp6g01550, Sp6g01890, Sp6g02320, Sp6g02540, Sp6g03110, Sp6g03270, Sp6g03440, Sp6g03470, Sp6g03990, Sp6g04200, Sp6g04360, Sp6g04370, Sp6g04380, Sp6g04390, Sp6g04410, Sp6g04750,
Sp6g05930, Sp6g05940, Sp6g05950, Sp6g05970, Sp6g06040, Sp6g06110, Sp6g06200, Sp6g06760, Sp6g07040, Sp6g07370, Sp6g07440, Sp6g07570, Sp6g07970, Sp6g08040, Sp6g08480, Sp6g08910, Sp6g09370, Sp6g10770, Sp6g11130, Sp6g11720, Sp6g11830, Sp6g12270, Sp6g12410, Sp6g13000, Sp6g13460,
Sp6g13780, Sp6g13980, Sp6g13990, Sp6g15320, Sp6g15470, Sp6g15950, Sp6g16160, Sp6g16380, Sp6g16550, Sp6g17020, Sp6g17190, Sp6g17450, Sp6g17710, Sp6g17760, Sp6g17860, Sp6g18270, Sp6g18360, Sp6g18530, Sp6g18610, Sp6g18720, Sp6g18750, Sp6g18770, Sp6g19300, Sp6g19330, Sp6g19670,
Sp6g19820, Sp6g19830, Sp6g19960, Sp6g20010, Sp6g20050, Sp6g20230, Sp6g20640, Sp6g20650, Sp6g20710, Sp6g20740, Sp6g20770, Sp6g20830, Sp6g21370, Sp6g21880, Sp6g21890, Sp6g21910, Sp6g21920, Sp6g22120, Sp6g22580, Sp6g23140, Sp6g23320, Sp6g23340, Sp6g23350, Sp6g23590, Sp6g23800,
Sp6g24110, Sp6g24960, Sp6g25050, Sp6g25380, Sp6g25480, Sp6g25640, Sp6g25720, Sp6g25750, Sp6g25820, Sp6g26130, Sp6g27090, Sp6g27580, Sp6g27660, Sp6g27680, Sp6g28130, Sp6g28390, Sp6g28990, Sp6g29320, Sp6g29400, Sp6g29820, Sp6g30820, Sp6g31120, Sp6g31460, Sp6g31590, Sp6g31740,
Sp6g31750, Sp6g32470, Sp6g32560, Sp6g32590, Sp6g32710, Sp6g32900, Sp6g32910, Sp6g33140, Sp6g33160, Sp6g33380, Sp6g34270, Sp6g34790, Sp6g35260, Sp6g35610, Sp6g35720, Sp6g35800, Sp6g35810, Sp6g35930, Sp6g36100, Sp6g36110, Sp6g37630, Sp6g37670, Sp6g37950, Sp6g38240, Sp6g38990,
Sp6g39110, Sp6g39250, Sp6g39260, Sp6g39580, Sp6g39780, Sp6g39820, Sp6g40080, Sp6g40150, Sp6g40360, Sp6g40450, Sp6g40600, Sp6g40820, Sp6g40830, Sp6g40960, Sp6g41060, Sp6g41070, Sp6g41090, Sp6g41130, Sp6g41170, Sp6g41190, Sp6g41250, Sp7g00140, Sp7g00360, Sp7g00730, Sp7g01330,
Sp7g01490, Sp7g01540, Sp7g01940, Sp7g02050, Sp7g02540, Sp7g02560, Sp7g02880, Sp7g02900, Sp7g03500, Sp7g03550, Sp7g03770, Sp7g03800, Sp7g04250, Sp7g05270, Sp7g05450, Sp7g05920, Sp7g06110, Sp7g06200, Sp7g06710, Sp7g07050, Sp7g07060, Sp7g08290, Sp7g10060, Sp7g10690, Sp7g10870,
Sp7g12370, Sp7g12420, Sp7g12560, Sp7g12670, Sp7g12680, Sp7g12910, Sp7g13590, Sp7g14880, Sp7g15380, Sp7g15830, Sp7g15860, Sp7g16120, Sp7g16480, Sp7g16500, Sp7g16990, Sp7g17210, Sp7g17410, Sp7g17420, Sp7g17660, Sp7g17810, Sp7g18570, Sp7g18630, Sp7g18860, Sp7g19020, Sp7g19490,
Sp7g19500, Sp7g19520, Sp7g19530, Sp7g19780, Sp7g20130, Sp7g20280, Sp7g20740, Sp7g21010, Sp7g21030, Sp7g21130, Sp7g21190, Sp7g21200, Sp7g21210, Sp7g21220, Sp7g21230, Sp7g21235, Sp7g21250, Sp7g21260, Sp7g21580, Sp7g21680, Sp7g22060, Sp7g22380, Sp7g22470, Sp7g22720, Sp7g22800,
Sp7g23160, Sp7g23410, Sp7g24080, Sp7g24100, Sp7g24120, Sp7g24490, Sp7g24570, Sp7g24700, Sp7g24840, Sp7g25210, Sp7g25220, Sp7g26300, Sp7g26370, Sp7g26470, Sp7g26520, Sp7g26620, Sp7g26640, Sp7g26855, Sp7g26860, Sp7g26920, Sp7g27250, Sp7g27620, Sp7g28410, Sp7g28830, Sp7g28970,
Sp7g28980, Sp7g29050, Sp7g29100, Sp7g29120, Sp7g29250, Sp7g29540, Sp7g29670, Sp7g29800, Sp7g30000, Sp7g30070, Sp7g30430, Sp7g30480, Sp7g30600, Sp7g30730, Sp7g30830, Sp7g31130, Sp7g31650, Sp7g31690, Sp7g31990, Sp7g32240, Sp7g32290, Sp7g33000, Sp7g33110, Sp7g33280, Sp7g33370,
Sp7g33540, Sp7g33850, Sp7g33930, Sp7g34110, Sp7g34810, Sp7g34910, Sp7g35860, Sp7g36460, Sp7g36710, Sp7g37000, Sp7g37250, Sp7g37310, Sp7g37500, SpUn0001_0040, SpUn0001_0700, SpUn0001_0760, SpUn0001_0810, SpUn0002_0570, SpUn0003_0280, SpUn0004_0010, SpUn0007_0040, SpUn0010_0210, SpUn0020_0060, SpUn0020_0110, SpUn0020_0130,
SpUn0021_0060, SpUn0021_0120, SpUn0027_0010, SpUn0049_0010, SpUn0130_0020, SpUn0242_0010, SpUn0281_0010

ADP-ribosylation (5):
Sp2g03830, Sp4g13800, Sp4g14220, Sp6g02270, Sp6g22780

Tyrosine sulfation (1):
Sp1g06650

S-nitrosylation (5):
Sp2g08760 Sp5g11180 Sp1g17570 Sp2g07740 Sp1g33900

S-glutathionylation (28):
Sp6g25730, Sp1g05560, Sp5g00570, Sp5g00560, Sp6g23960, Sp7g30800, Sp7g13970, Sp7g13930, Sp3g33500, Sp4g13090, Sp7g01560, Sp2g30360, Sp6g29930, Sp7g13950, Sp3g19480, Sp3g00110, Sp7g13940, Sp3g19490, Sp2g26160, Sp4g29790, Sp6g31660, Sp5g00590, Sp1g02710, Sp7g26740, Sp1g02010,
Sp7g13960, Sp2g26150, Sp1g24740

Hydroxylation (11):
Sp6g25490, Sp2g30620, Sp7g23630, Sp4g02140, Sp4g25210, Sp2g17250, Sp3g31130, Sp1g18020, Sp7g31640, Sp7g33600, Sp3g05210

MapMan bin: Protein modification
Identifier: 18
Child terms with annotated genes: Protein modification > glycosylation (73); Protein modification > methylation (4); Protein modification > targeting peptide maturation (47); Protein modification > cysteine disulfide formation (21); Protein modification > protein folding (51); Protein modification > acetylation (12); Protein modification > lipidation (28); Protein modification > phosphorylation (1007); Protein modification > ADP-ribosylation (5); Protein modification > tyrosine sulfation (1); Protein modification > S-nitrosylation (5); Protein modification > S-glutathionylation (28); Protein modification > hydroxylation (11)
